Cationic antimicrobial peptide (CAMP) resistance - Entomobacter blattae
KEGG pathway ebla01503
Organism: Entomobacter blattae (Prokaryotes > Bacteria > Alphaproteobacteria > Entomobacter)
Genes are placed on KEGG's reference pathway by orthology. The organism may not use every step.
Class: Human Diseases > Drug resistance: antimicrobial

Cationic antimicrobial peptides (CAMPs) play an important role in host defense against microbial infection and are key components of the innate immune response. These are found among all classes of life ranging from prokaryotes to humans. In addition to the natural peptides, thousands of synthetic variants have been produced. CAMPs weaken the integrity of the bacterial inner and outer membranes and subsequently kill bacterial cells. On the other hand, bacteria have developed a number of mechanisms against CAMPs. These resistance mechanisms include decreased affinity to CAMPs by substitution of anionic cell surface constituents with cationic molecules; biosynthesis and crosslinking of cell envelope components; external trapping mechanisms that bind or neutralize the CAMPs by direct secretion of proteins, or the release of CAMPs binding molecules from the host cell surface; membrane efflux pumps; and production of peptidases.

Interactions and regulation (reference wiring, genes placed by orthology)
* mexA/mdtA_3 binds mepB/czcA_2.
* The complex of mexA/mdtA_3 + mepB/czcA_2 binds bepC.
* lpxA activates KDO2-lipid A.

Genes
* JGUZn3_23440: N-acetylmuramoyl-L-alanine amidase [K01448; EC 3.5.1.28]
* degP (JGUZn3_04780): Periplasmic serine endoprotease DegP [K04771; EC 3.4.21.107]
* JGUZn3_10100: Trypsin-like peptidase domain protein [K04771; EC 3.4.21.107]
* JGUZn3_23320: Trypsin-like peptidase domain protein [K04771; EC 3.4.21.107]
* mexA (JGUZn3_07970): Multidrug resistance protein MexA [K03585]
* mdtA_3 (JGUZn3_17680): Multidrug resistance protein MdtA [K03585]
* mepB (JGUZn3_07980): Multidrug/solvent efflux pump membrane transporter MepB [K18138]
* czcA_2 (JGUZn3_17690): Cobalt-zinc-cadmium resistance protein CzcA [K18138]
* bepC (JGUZn3_17410): Outer membrane efflux protein BepC [K12340]
* lpxA (JGUZn3_15520): Acyl-[acyl-carrier-protein]--UDP-N-acetylglucosamine O-acyltransferase [K00677; EC 2.3.1.129]
